Ether lipid metabolism - Aricia agestis (brown argus)
KEGG pathway aage00565
Organism: Aricia agestis (brown argus) (Eukaryotes > Animals > Insects > Lepidoptera)
Projected from a reference pathway through KEGG orthologs, so not all of it need apply to this organism.
Class: Metabolism > Lipid metabolism

[Reactions]
* O-1-Alk-1-enyl-2-acyl-sn-glycero-3-phosphoethanolamine => 1-(1-Alkenyl)-sn-glycero-3-phosphoethanolamine. O-1-Alk-1-enyl-2-acyl-sn-glycero-3-phosphoethanolamine + H2O <=> 1-(1-Alkenyl)-sn-glycero-3-phosphoethanolamine + Carboxylate (R07379, EC 3.1.1.4). Catalysed by secretory phospholipase A2: 121740301, 121740624, 121727949, GXIVsPLA2 (121735389); phospholipase B1, membrane-associated: 121726929; calcium-independent phospholipase A2: iPLA2-VIA (121739339).
* O-1-Alk-1-enyl-2-acyl-sn-glycero-3-phosphoethanolamine <=> 1-Alkenyl-2-acylglycerol. O-1-Alk-1-enyl-2-acyl-sn-glycero-3-phosphoethanolamine + CMP <=> 1-Alkenyl-2-acylglycerol + CDP-ethanolamine (R07384, EC 2.7.8.1). Catalysed by ethanolaminephosphotransferase: 121726527, 121740076; choline/ethanolamine phosphotransferase: bbc (121728769).
* O-1-Alk-1-enyl-2-acyl-sn-glycero-3-phosphoethanolamine => 2-Acyl-1-(1-alkenyl)-sn-glycero-3-phosphate. O-1-Alk-1-enyl-2-acyl-sn-glycero-3-phosphoethanolamine + H2O <=> 2-Acyl-1-(1-alkenyl)-sn-glycero-3-phosphate + Ethanolamine (R07385, EC 3.1.4.4). Catalysed by phospholipase D1/2: Pld (121729125); phospholipase D3/4: 121733712.
* 1-Alkyl-2-acetyl-sn-glycerol => 2-Acetyl-1-alkyl-sn-glycero-3-phosphocholine. CDP-choline + 1-Alkyl-2-acetyl-sn-glycerol <=> CMP + 2-Acetyl-1-alkyl-sn-glycero-3-phosphocholine (R04321, EC 2.7.8.2). Catalysed by choline/ethanolamine phosphotransferase: bbc.
* 2-Acetyl-1-alkyl-sn-glycero-3-phosphocholine => 1-Organyl-2-lyso-sn-glycero-3-phosphocholine. 2-Acetyl-1-alkyl-sn-glycero-3-phosphocholine + H2O <=> 1-Organyl-2-lyso-sn-glycero-3-phosphocholine + Acetate (R04452, EC 3.1.1.47). Catalysed by platelet-activating factor acetylhydrolase IB subunit alpha: Lis-1 (121733375); platelet-activating factor acetylhydrolase IB subunit beta/gamma: Paf-AHalpha (121740405).
* 1-Organyl-2-lyso-sn-glycero-3-phosphocholine => 2-Acetyl-1-alkyl-sn-glycero-3-phosphocholine. Acetyl-CoA + 1-Organyl-2-lyso-sn-glycero-3-phosphocholine <=> CoA + 2-Acetyl-1-alkyl-sn-glycero-3-phosphocholine (R03437, EC 2.3.1.67). Catalysed by lysophosphatidylcholine acyltransferase / lyso-PAF acetyltransferase: LPCAT (121738593).
* 1-Organyl-2-lyso-sn-glycero-3-phosphocholine => 1-Radyl-2-acyl-sn-glycero-3-phosphocholine. Acyl-CoA + 1-Organyl-2-lyso-sn-glycero-3-phosphocholine <=> CoA + 1-Radyl-2-acyl-sn-glycero-3-phosphocholine (R03438, EC 2.3.1.23). Catalysed by lysophosphatidylcholine acyltransferase / lyso-PAF acetyltransferase: LPCAT.
* 1-Radyl-2-acyl-sn-glycero-3-phosphocholine => 1-Organyl-2-lyso-sn-glycero-3-phosphocholine. 1-Radyl-2-acyl-sn-glycero-3-phosphocholine + H2O <=> 1-Organyl-2-lyso-sn-glycero-3-phosphocholine + Carboxylate (R07387, EC 3.1.1.4). Catalysed by secretory phospholipase A2: 121740301, 121740624, 121727949, GXIVsPLA2; phospholipase B1, membrane-associated: 121726929; calcium-independent phospholipase A2: iPLA2-VIA.
* 2-Acyl-1-alkyl-sn-glycero-3-phosphate => 1-Alkyl-2-acylglycerol. 2-Acyl-1-alkyl-sn-glycero-3-phosphate + H2O <=> 1-Alkyl-2-acylglycerol + Orthophosphate (R04162, EC 3.1.3.4). Catalysed by phospholipid phosphatase: 121737167, 121737168, 121737169, 121737225, 121737226, 121737392.
* 1-Alkyl-2-acylglycerol => 1-Alkyl-2-acylglycerophosphoethanolamine. CDP-ethanolamine + 1-Alkyl-2-acylglycerol <=> CMP + 1-Alkyl-2-acylglycerophosphoethanolamine (R06364, EC 2.7.8.1). Catalysed by ethanolaminephosphotransferase: 121726527, 121740076; choline/ethanolamine phosphotransferase: bbc.
* 1-Alkyl-2-acylglycerophosphoethanolamine => O-1-Alk-1-enyl-2-acyl-sn-glycero-3-phosphoethanolamine. 1-Alkyl-2-acylglycerophosphoethanolamine + 2 Ferrocytochrome b5 + Oxygen + 2 H+ <=> O-1-Alk-1-enyl-2-acyl-sn-glycero-3-phosphoethanolamine + 2 Ferricytochrome b5 + 2 H2O (R04571, EC 1.14.19.77). Catalysed by plasmanylethanolamine desaturase: Kua (121733006).
* 1-Alkyl-2-acylglycerol => 1-Radyl-2-acyl-sn-glycero-3-phosphocholine. 1-Alkyl-2-acylglycerol + CDP-choline <=> 1-Radyl-2-acyl-sn-glycero-3-phosphocholine + CMP (R07389, EC 2.7.8.2). Catalysed by choline/ethanolamine phosphotransferase: bbc.
* Acylglycerone phosphate => O-Alkylglycerone phosphate. Acylglycerone phosphate + Long-chain alcohol <=> O-Alkylglycerone phosphate + Long-chain acid anion (R04311, EC 2.5.1.26). Catalysed by alkyldihydroxyacetonephosphate synthase: Agps (121732613).
